AMP biosynthesis via de novo pathway in Pedobacter cryotolerans

Class: Purine metabolism. Proteins placed by automatic annotation (unreviewed entries).

Sub-pathway: AMP from IMP
Step 1 of 2: adenylosuccinate synthase (EC 6.3.4.4). Genes: purA (FA045_10280, A0A4V5NXK5)
  IMP + L-aspartate + GTP = N(6)-(1,2-dicarboxyethyl)-AMP + GDP + phosphate + 2 H(+) [RHEA:15753]
Step 2 of 2: adenylosuccinate lyase (EC 4.3.2.2). Genes: purB (FA045_05255, A0A4U1C8N1)
  (2S)-2-[5-amino-1-(5-phospho-beta-D-ribosyl)imidazole-4-carboxamido]succinate = 5-amino-1-(5-phospho-beta-D-ribosyl)imidazole-4-carboxamide + fumarate [RHEA:23920]
  N(6)-(1,2-dicarboxyethyl)-AMP = fumarate + AMP [RHEA:16853]
